# BLTP3B
Organism: Homo sapiens
Evidence: text mining, prediction, high-throughput screens or automatic expansion of pathway diagrams; not curated as such by hand
Identifier: A0JNW5
Protein name: Bridge-like lipid transfer protein family member 3B

Text-mined or predicted regulation:
1. Transcription factors without a cited paper, each regulates transcription of BLTP3B: CEBPA, GATA2 [JASPAR, PAZAR, DoRothEA confidence C]; CTCF, EGR1, FOS, FOXA1, HNF4A, PRDM14, TFAP2C [PAZAR, DoRothEA confidence D]; GATA3 [HOCOMOCO, PAZAR, DoRothEA confidence C]